Organism: Zea mays B73
Source: MaizeGDB_E2P2_B73 E2P2 pathway table (computationally predicted pathway/genome database)

Steps:
1. urate + NADH + H+ + dioxygen => (S)-5-hydroxyisourate + NAD+ + H2O (EC 1.14.13.113)
   enzyme: FAD-dependent urate hydroxylase, encoded by Zm00001eb244000, Zm00001eb244010, Zm00001eb403180, Zm00001eb403190, Zm00001eb422370
2. (S)-5-hydroxyisourate + H2O => (S)-2-oxo-4-hydroxy-4-carboxy-5-ureidoimidazoline + H+ (EC 3.5.2.17)
   enzyme: hydroxyisourate hydrolase, encoded by Zm00001eb392560
3. H+ + (S)-2-oxo-4-hydroxy-4-carboxy-5-ureidoimidazoline => (S)-(+)-allantoin + CO2 (EC 4.1.1.97)
   enzyme: 2-oxo-4-hydroxy-4-carboxy-5-ureidoimidazoline decarboxylase, encoded by Zm00001eb392560

Genes (6): Zm00001eb244000, Zm00001eb244010, Zm00001eb403180, Zm00001eb403190, Zm00001eb422370, Zm00001eb392560

The pathway described above is: urate conversion to allantoin II

Identifier: PWY-7394
Pathway class: Urate Degradation
Linked pathways: (S)-(+)-allantoin -> Allantoin Degradation
Evidence in the reference record: computational

Summary (from the reference record of this pathway):
Summary from MetaCyc:

The purine degradation pathway plays an important role in nitrogen metabolism in most organisms. The final product of de novo purine biosynthesis, IMP, is degraded through sequential enzymatic steps into urate, which contains a high level of nitrogen [PMID 11891236] (see purine nucleotides degradation II (aerobic)). In most organisms, including some bacteria, plants, and certain animals, urate is metabolized via a common pathway, producing the stereospecific form (S)-(+)-allantoin as the final product [PMID 16317038]. Some organisms that are not able to degrade urate include humans, apes, birds and reptiles [PMID 16462750].

It has previously been thought that allantoin is formed from urate in a single step, catalyzed by urate oxidase. However, it is now established that the process involves three different enzymes [PMID 16462750]. In the first step of the pathway urate is oxidized to (S)-5-hydroxyisourate. There are four analogous types of urate hydroxylase enzymes, all of which hydroxylate urate to (S)-5-hydroxyisourate. The first type, encoded by the G-10284 gene, was discovered in Glycine max [PMID 16593585]. The other three types are represented by the HpxO from Klebsiella pneumoniae [PMID 19260710], HpyO from Xanthomonas campestris [PMID 23760935], and PuuD from Agrobacterium tumefaciens [PMID 26349049].

(S)-5-hydroxyisourate is relatively unstable, and indeed decomposes in vitro to yield allantoin. However, this spontaneous reaction is unlikely to be physiologically relevant, because spontaneous decomposition yields racemic allantoin, while organisms contain mostly the (S)-(+)-allantoin enantiomer.

An enzyme that catalyzes the hydrolysis of the N1-C6 bond of (S)-5-hydroxyisourate, forming (S)-2-oxo-4-hydroxy-4-carboxy-5-ureidoimidazoline, has been discovered and isolated from Glycine max [PMID 10567345]. An enzyme that catalyzes the decarboxylation of (S)-2-oxo-4-hydroxy-4-carboxy-5-ureidoimidazoline to (S)-(+)-allantoin was first discovered in mouse [PMID 16462750] and eventually purified from Klebsiella pneumoniae [PMID 20826786].
